L-threonine biosynthesis in Natronorubrum halalkaliphilum

Class: Amino-acid biosynthesis. Proteins placed by automatic annotation (unreviewed entries).

Sub-pathway: L-threonine from L-aspartate
Step 1 of 5: aspartate kinase (EC 2.7.2.4). Genes: GS429_13060 (A0A6B0VN09)
  L-aspartate + ATP = 4-phospho-L-aspartate + ADP [RHEA:23776]
Step 4 of 5: homoserine kinase (EC 2.7.1.39). Genes: thrB (GS429_04825, A0A6B0VIK9)
  L-homoserine + ATP = O-phospho-L-homoserine + ADP + H(+) [RHEA:13985]
Step 5 of 5: threonine synthase (EC 4.2.3.1). Genes: GS429_12220 (A0A6B0VNV5), thrC (GS429_18140, A0A6B0VSC3)
  O-phospho-L-homoserine + H2O = L-threonine + phosphate [RHEA:10840]

Not placed at a step:
Other members. Genes: GS429_17870 (A0A6B0VRY2)
